One subsystem of AGORA2 Selenomonas ruminantium AC2024, a genome-scale metabolic model of Selenomonas ruminantium AC2024, version 2.01: 46 reactions and 30 genes.

- CMP + 2 H+ + Plasmenylethanolamine <-> 1-Alkenyl-2-acylglycerol + CDP-ethanolamine(1-) in the cytosol. R07384, encoded by g.242786.CDS.223.
- N-Acetyl-beta-D-mannosaminyl-1,4-N-acetyl-D- glucosaminyldiphosphoundecaprenol + 45 CDPglycerol <-> 45 CMP + 45 H+ + Prenol-45n teichoic acid in the cytosol. CDP-glycerol polyglycerophosphate glycerophosphotransferase, encoded by unknown gene and (g.242786.CDS.345 or g.242786.CDS.563).
- Peptidoglycan polymer (n-1 subunits) + Prenol-45n teichoic acid <-> glycerol teichoic acid (n=45), linked, unsubstituted + Undecaprenyl phosphate in the cytosol. Teichoic acid unsubstituted export, encoded by g.242786.CDS.1656 and (g.242786.CDS.1775 or g.242786.CDS.1666 or g.242786.CDS.1572 or g.242786.CDS.1392).
- UDP-N-acetyl-alpha-D-glucosamine(2-) + Undecaprenyl phosphate -> UMP + Undecaprenyl diphospho N-acetyl-glucosamine in the cytosol. UDP-N-acetylglucosamine:undecaprenylphosphate N-acetylglucosamine -1-phosphate transferase (EC 2.7.8.33), encoded by g.242786.CDS.86.
- UDP-N-acetylmuramoyl-L-alanyl-gamma-D-glutamyl-L-lysyl-D-alanyl-D-alanine + Undecaprenyl phosphate -> Undecaprenyl-diphospho-N-acetylmuramoyl-L-alanyl-gamma-D-glutamyl-L-lysyl-D-alanyl-D-alanine + UMP in the cytosol. phospho-N-acetylmuramoyl-pentapeptide-transferase (gamma-glutamate) (EC 2.7.8.13), encoded by g.242786.CDS.223.
- Undecaprenyl-diphospho-N-acetylmuramoyl-L-alanyl-gamma-D-glutamyl-L-lysyl-D-alanyl-D-alanine + UDP-N-acetyl-alpha-D-glucosamine(2-) -> H+ + Undecaprenyl-diphospho-N-acetylmuramoyl-(N-acetylglucosamine)-L-alanyl-gamma-D-glutamyl-L-lysyl-D-alanyl-D-alanine + UDP in the cytosol. UDP-N-acetylglucosamine-N-acetylmuramyl-(pentapeptide)pyrophosphoryl-undecaprenol N-acetylglucosamine transferase (EC 2.4.1.227), encoded by g.242786.CDS.786.
- Undecaprenyl phosphate + UDP-N-acetylmuramoyl-L-alanyl-D-glutamyl-meso-2,6-diaminopimeloyl-D-alanyl-D-alanine -> Undecaprenyl-diphospho-N-acetylmuramoyl-L-alanyl-D-glutamyl-meso-2,6-diaminopimeloyl-D-alanyl-D-alanine + UMP in the cytosol. phospho-N-acetylmuramoyl-pentapeptide-transferase (meso-2,6-diaminopimelate) (EC 2.7.8.13), encoded by g.242786.CDS.223.
- UDP-N-acetyl-alpha-D-glucosamine(2-) + Undecaprenyl-diphospho-N-acetylmuramoyl-L-alanyl-D-glutamyl-meso-2,6-diaminopimeloyl-D-alanyl-D-alanine -> H+ + Undecaprenyl-diphospho-N-acetylmuramoyl-(N-acetylglucosamine)-L-ala-D-glu-meso-2,6-diaminopimeloyl-D-ala-D-ala + UDP in the cytosol. UDP-N-acetylglucosamine-N-acetylmuramyl-(pentapeptide)pyrophosphoryl-undecaprenol N-acetylglucosamine transferase (EC 2.4.1.227), encoded by g.242786.CDS.786.
- Peptidoglycan polymer (n-1 subunits) + H+ + Undecaprenyl-diphospho-N-acetylmuramoyl-(N-acetylglucosamine)-L-ala-D-glu-meso-2,6-diaminopimeloyl-D-ala-D-ala -> Peptidoglycan polymer (n subunits) + CO2 + Undecaprenyl diphosphate in the cytosol. Peptidoglycan subunit synthesis, encoded by g.242786.CDS.1732 or g.242786.CDS.1321.
- H2O + Undecaprenyl diphosphate -> H+ + phosphate + Undecaprenyl phosphate in the cytosol. undecaprenyl-diphosphatase (EC 3.6.1.27), encoded by g.242786.CDS.1634.
- Peptidoglycan polymer (n-1 subunits) + Prenol-45n teichoic acid-alanine substituted <-> glycerol teichoic acid (n=45), linked, D-ala substituted + Undecaprenyl phosphate in the cytosol. Teichoic acid D-alanine substituted export, encoded by g.242786.CDS.1656 and (g.242786.CDS.1572 or g.242786.CDS.1392 or g.242786.CDS.1666 or g.242786.CDS.1775).
- Peptidoglycan polymer (n-1 subunits) + Prenol-45n teichoic acid-glucose substituted <-> glycerol teichoic acid (n=45), linked, glucose substituted + Undecaprenyl phosphate in the cytosol. Teichoic acid glucose substituted export, encoded by (g.242786.CDS.1392 or g.242786.CDS.1572 or g.242786.CDS.1666 or g.242786.CDS.1775) and g.242786.CDS.1656.
- Ethanolamine -> Acetaldehyde + Ammonium in the cytosol. Ethanolamine ammonia-lyase (EC 4.3.1.7), encoded by g.242786.CDS.505.
- Ethanolamine + phosphate -> (2-Aminoethyl)phosphonate + Hydrogen peroxide in the cytosol. Ethanolamine phosphorylase (EC 4.99.1.-), encoded by g.242786.CDS.1507.
- Acetyl-CoA + D-Glucosamine 1-phosphate -> N-Acetyl-D-glucosamine 1-phosphate + CoA + H+ in the cytosol. glucosamine-1-phosphate N-acetyltransferase (EC 2.3.1.157), encoded by g.242786.CDS.2305 and g.242786.CDS.2305.
- Glycerol 3-phosphate + fa6coa,Iso-C16:0 CoA Isohexadecanoyl-CoA <-> 1-hexadecanoyl-sn-glycerol 3-phosphate + CoA in the cytosol. Hexadecanoyl(palmitoyl)-glycerol-3-phosphate O-acyltransferase, encoded by g.242786.CDS.2316 and g.242786.CDS.1981.
- D-Glucosamine 1-phosphate <-> D-Glucosamine 6-phosphate in the cytosol. phosphoglucosamine mutase (EC 5.4.2.10), encoded by g.242786.CDS.1931.
- Glycerol 3-phosphate + Stearoyl-CoA (n-C18:0CoA) -> 1-octadecanoyl-sn-glycerol 3-phosphate + CoA in the cytosol. Stearoyl-glycerol-3-phosphate O-acyltransferase, encoded by g.242786.CDS.2316 and g.242786.CDS.1981.
- Glycerol 3-phosphate + Tetradecanoyl-CoA (n-C14:0CoA) <-> 1-tetradecanoyl-sn-glycerol 3-phosphate + CoA in the cytosol. Tetradecanoyl-CoA(myristoyl)-glycerol-3-phosphate O-acyltransferase, encoded by g.242786.CDS.1981 and g.242786.CDS.2316.
- dTDP-4-dehydro-6-deoxy-alpha-D-glucose(2-) + L-glutamate -> 2-Oxoglutarate + dTDP-4-amino-4,6-dideoxy-D-galactose in the cytosol. dTDP-4-amino-4,6-dideoxy-D-glucose transaminase (EC 2.6.1.59), encoded by g.242786.CDS.1601 or g.242786.CDS.1327.
- dTDP-4-dehydro-6-deoxy-alpha-D-glucose(2-) -> dTDP-4-dehydro-6-deoxy-L-mannose(2-) in the cytosol. DTDP-4-Dehydrorhamnose 3, 5-Epimerase (EC 5.1.3.13), encoded by g.242786.CDS.954 or g.242786.CDS.1786 or g.242786.CDS.1857.
- 24 CDPglycerol + Diglucosyl-1,2 dimyristoylglycerol <-> 24 CMP + 24 H+ + Myristoyllipoteichoic acid (n=24), linked, unsubstituted in the cytosol. myristoyl-lipoteichoic acid synthesis (n=24), linked, unsubstituted (EC 2.7.8.12), encoded by g.242786.CDS.345 or g.242786.CDS.563.
- Myristoyllipoteichoic acid (n=24), linked, unsubstituted + 24 UDP-N-acetyl-alpha-D-glucosamine(2-) <-> 24 H+ + Myristoyllipoteichoic acid (n=24), linked, N-acetyl-D-glucosamine + 24 UDP in the cytosol. myristoyl-lipoteichoic acid synthesis (n=24), linked, N-acetylglucosamine substituted (EC 2.7.8.-), encoded by g.242786.CDS.86.
- 24 CDPglycerol + Diglucosyl-1,2 dipalmitoylglycerol <-> 24 CMP + 24 H+ + Palmitoyllipoteichoic acid (n=24), linked, unsubstituted in the cytosol. palmitoyl-lipoteichoic acid synthesis (n=24), linked, unsubstituted (EC 2.7.8.12), encoded by g.242786.CDS.345 or g.242786.CDS.563.
- Palmitoyllipoteichoic acid (n=24), linked, unsubstituted + 24 UDP-N-acetyl-alpha-D-glucosamine(2-) <-> 24 H+ + Palmitoyllipoteichoic acid (n=24), linked, N-acetyl-D-glucosamine + 24 UDP in the cytosol. palmitoyl-lipoteichoic acid synthesis (n=24), linked, N-acetylglucosamine substituted (EC 2.7.8.-), encoded by g.242786.CDS.86.
- 24 CDPglycerol + Diglucosyl-1,2 distearoylglycerol <-> 24 CMP + 24 H+ + Stearoyllipoteichoic acid (n=24), linked, unsubstituted in the cytosol. stearoyl-lipoteichoic acid synthesis (n=24), linked, unsubstituted (EC 2.7.8.12), encoded by g.242786.CDS.563 or g.242786.CDS.345.
- Stearoyllipoteichoic acid (n=24), linked, unsubstituted + 24 UDP-N-acetyl-alpha-D-glucosamine(2-) <-> 24 H+ + Stearoyllipoteichoic acid (n=24), linked, N-acetyl-D-glucosamine + 24 UDP in the cytosol. stearoyl-lipoteichoic acid synthesis (n=24), linked, N-acetylglucosamine substituted (EC 2.7.8.-), encoded by g.242786.CDS.86.
- 24 CDPglycerol + Diglucosyl-1,2 dianteisopentadecanoylglycerol <-> Anteisopentadecanoyllipoteichoic acid (n=24), linked, unsubstituted + 24 CMP + 24 H+ in the cytosol. anteisopentadecanoyl-lipoteichoic acid synthesis (n=24), linked, unsubstituted (EC 2.7.8.12), encoded by g.242786.CDS.345 or g.242786.CDS.563.
- Anteisopentadecanoyllipoteichoic acid (n=24), linked, unsubstituted + 24 UDP-N-acetyl-alpha-D-glucosamine(2-) <-> Anteisopentadecanoyllipoteichoic acid (n=24), linked, N-acetyl-D-glucosamine + 24 H+ + 24 UDP in the cytosol. anteisopentadecanoyl-lipoteichoic acid synthesis (n=24), linked, N-acetylglucosamine substituted (EC 2.7.8.-), encoded by g.242786.CDS.86.
- 24 CDPglycerol + Diglucosyl-1,2 dianteisoheptadecanoylglycerol <-> Anteisoheptadecanoyllipoteichoic acid (n=24), linked, unsubstituted + 24 CMP + 24 H+ in the cytosol. anteisoheptadecanoyl-lipoteichoic acid synthesis (n=24), linked, unsubstituted (EC 2.7.8.12), encoded by g.242786.CDS.563 or g.242786.CDS.345.
- Anteisoheptadecanoyllipoteichoic acid (n=24), linked, unsubstituted + 24 UDP-N-acetyl-alpha-D-glucosamine(2-) <-> Anteisoheptadecanoyllipoteichoic acid (n=24), linked, N-acetyl-D-glucosamine + 24 H+ + 24 UDP in the cytosol. anteisoheptadecanoyl-lipoteichoic acid synthesis (n=24), linked, N-acetylglucosamine substituted (EC 2.7.8.-), encoded by g.242786.CDS.86.
- 24 CDPglycerol + Diglucosyl-1,2 diisotetradecanoylglycerol <-> 24 CMP + 24 H+ + Isotetradecanoyllipoteichoic acid (n=24), linked, unsubstituted in the cytosol. isotetradecanoyl-lipoteichoic acid synthesis (n=24), linked, unsubstituted (EC 2.7.8.12), encoded by g.242786.CDS.563 or g.242786.CDS.345.
- Isotetradecanoyllipoteichoic acid (n=24), linked, unsubstituted + 24 UDP-N-acetyl-alpha-D-glucosamine(2-) <-> 24 H+ + Isotetradecanoyllipoteichoic acid (n=24), linked, N-acetyl-D-glucosamine + 24 UDP in the cytosol. isotetradecanoyl-lipoteichoic acid synthesis (n=24), linked, N-acetylglucosamine substituted (EC 2.7.8.-), encoded by g.242786.CDS.86.
- 24 CDPglycerol + Diglucosyl-1,2 diisopentadecanoylglycerol <-> 24 CMP + 24 H+ + Isopentadecanoyllipoteichoic acid (n=24), linked, unsubstituted in the cytosol. isopentadecanoyl-lipoteichoic acid synthesis (n=24), linked, unsubstituted (EC 2.7.8.12), encoded by g.242786.CDS.345 or g.242786.CDS.563.
- Isopentadecanoyllipoteichoic acid (n=24), linked, unsubstituted + 24 UDP-N-acetyl-alpha-D-glucosamine(2-) <-> 24 H+ + Isopentadecanoyllipoteichoic acid (n=24), linked, N-acetyl-D-glucosamine + 24 UDP in the cytosol. isopentadecanoyl-lipoteichoic acid synthesis (n=24), linked, N-acetylglucosamine substituted (EC 2.7.8.-), encoded by g.242786.CDS.86.
- 24 CDPglycerol + Diglucosyl-1,2 diisohexadecanoylglycerol <-> 24 CMP + 24 H+ + Isohexadecanoyllipoteichoic acid (n=24), linked, unsubstituted in the cytosol. isohexadecanoyl-lipoteichoic acid synthesis (n=24), linked, unsubstituted (EC 2.7.8.12), encoded by g.242786.CDS.563 or g.242786.CDS.345.
- Isohexadecanoyllipoteichoic acid (n=24), linked, unsubstituted + 24 UDP-N-acetyl-alpha-D-glucosamine(2-) <-> 24 H+ + Isohexadecanoyllipoteichoic acid (n=24), linked, N-acetyl-D-glucosamine + 24 UDP in the cytosol. isohexadecanoyl-lipoteichoic acid synthesis (n=24), linked, N-acetylglucosamine substituted (EC 2.7.8.-), encoded by g.242786.CDS.86.
- 24 CDPglycerol + Diglucosyl-1,2 diisoheptadecanoylglycerol <-> 24 CMP + 24 H+ + Isoheptadecanoyllipoteichoic acid (n=24), linked, unsubstituted in the cytosol. isoheptadecanoyl-lipoteichoic acid synthesis (n=24), linked, unsubstituted (EC 2.7.8.12), encoded by g.242786.CDS.345 or g.242786.CDS.563.
- Isoheptadecanoyllipoteichoic acid (n=24), linked, unsubstituted + 24 UDP-N-acetyl-alpha-D-glucosamine(2-) <-> 24 H+ + Isoheptadecanoyllipoteichoic acid (n=24), linked, N-acetyl-D-glucosamine + 24 UDP in the cytosol. isoheptadecanoyl-lipoteichoic acid synthesis (n=24), linked, N-acetylglucosamine substituted (EC 2.7.8.-), encoded by g.242786.CDS.86.
- H+ + NADPH + UDP-N-acetyl-3-O-(1-carboxyvinyl)-D-glucosamine -> NADP+ + UDP-N-acetylmuramate in the cytosol. UDP-N-acetylenolpyruvoylglucosamine reductase (EC 1.1.1.158), encoded by g.242786.CDS.1227.
- L-alanine + ATP + UDP-N-acetylmuramate -> ADP + H+ + phosphate + UDP-N-acetylmuramoyl-L-alanine in the cytosol. UDP-N-acetylmuramoyl-L-alanine synthetase (EC 6.3.2.8), encoded by g.242786.CDS.391.
- ATP + D-Glutamate + UDP-N-acetylmuramoyl-L-alanine -> ADP + H+ + phosphate + UDP-N-acetylmuramoyl-L-alanyl-D-glutamate in the cytosol. UDP-N-acetylmuramoyl-L-alanyl-D-glutamate synthetase (EC 6.3.2.9), encoded by g.242786.CDS.17.
- meso-2,6-Diaminoheptanedioate + ATP + UDP-N-acetylmuramoyl-L-alanyl-D-glutamate -> ADP + H+ + phosphate + UDP-N-acetylmuramoyl-L-alanyl-D-gamma-glutamyl-meso-2,6-diaminopimelate in the cytosol. UDP-N-acetylmuramoyl-L-alanyl-D-glutamyl-meso-2,6-diaminopimelate synthetase (EC 6.3.2.13), encoded by g.242786.CDS.527.
- D-Alanyl-D-alanine + ATP + UDP-N-acetylmuramoyl-L-alanyl-D-gamma-glutamyl-meso-2,6-diaminopimelate -> ADP + H+ + phosphate + UDP-N-acetylmuramoyl-L-alanyl-D-glutamyl-meso-2,6-diaminopimeloyl-D-alanyl-D-alanine in the cytosol. UDP-N-acetylmuramoyl-L-alanyl-D-glutamyl-meso-2,6-diaminopimeloyl-D-alanyl-D-alanine synthetase (EC 6.3.2.15), encoded by g.242786.CDS.265.
- Farnesyl diphosphate + 8 Isopentenyl diphosphate -> 8 Diphosphate + Undecaprenyl diphosphate in the cytosol. Undecaprenyl diphosphate synthase (EC 2.5.1.31), encoded by g.242786.CDS.1999.
- 2-Octaprenyl-6-methoxy-1,4-benzoquinone + S-Adenosyl-L-methionine -> 2-Octaprenyl-3-methyl-6-methoxy-1,4-benzoquinone + S-Adenosyl-L-homocysteine + H+ in the cytosol. URFGTT (EC 2.1.1.-), no gene assigned.

Genes: g.242786.CDS.86, g.242786.CDS.223, g.242786.CDS.345, g.242786.CDS.563, g.242786.CDS.505, g.242786.CDS.1507, g.242786.CDS.2305, g.242786.CDS.2316, g.242786.CDS.1981, g.242786.CDS.1732, g.242786.CDS.1321, g.242786.CDS.1931, g.242786.CDS.1601, g.242786.CDS.1327, g.242786.CDS.954, g.242786.CDS.1786, g.242786.CDS.1857, g.242786.CDS.1656, g.242786.CDS.1572, g.242786.CDS.1392, g.242786.CDS.1666, g.242786.CDS.1775, g.242786.CDS.527, g.242786.CDS.786, g.242786.CDS.17, g.242786.CDS.391, g.242786.CDS.1227, g.242786.CDS.1634, g.242786.CDS.1999, g.242786.CDS.265

Subsystem: Cell wall biosynthesis